Organism: Spirodela polyrhiza
Source: MapMan bin assignment (MapMan store resource 545)

Genes assigned to this bin (1):
- spipo1g0034400

MapMan bin: External stimuli response > light > red/far red light > regulatory protein (LAF1) of phytochrome signalling pathway
Identifier: 26.1.1.3
Parent bin: External stimuli response > light > red/far red light
